# Monobactam biosynthesis - Shewanella glacialimarina
KEGG pathway sgla00261
Organism: Shewanella glacialimarina (Prokaryotes > Bacteria > other Gammaproteobacteria > Shewanella)
Projected from a reference pathway through KEGG orthologs, so not all of it need apply to this organism.
Class: Metabolism > Biosynthesis of other secondary metabolites

Monobactams are beta-lactam antibiotics containing a monocyclic beta-lactam nucleus, which is structurally different from penicillin and cephalosporin core structures with another fused ring. This diagram shows biosynthesis of nocardicin A, a naturally occurring monobactam, via the pentapeptide formed by condensation of L-4-hydroxyphenylglycine (L-pHPG), L-arginine and L-serine. Other naturally occurring monobactams are also shown but the biosynthetic pathway is not yet fully characterized. Sulfazecin and other 3-aminomonobactamic acid derivatives are derived from serine or threonine, and tabtoxinine-beta-lactam is a phytotoxin. Aztreonam, a synthetic monobactam originally isolated as SQ 26,180 from Chromobacterium violaceum, is the first clinically used monobactam.

[Reactions]
- L-Aspartate => 4-Phospho-L-aspartate. ATP + L-Aspartate <=> ADP + 4-Phospho-L-aspartate (R00480, EC 2.7.2.4). Catalysed by aspartate kinase: lysC (FJ709_16640); bifunctional aspartokinase / homoserine dehydrogenase 1: thrA (FJ709_04935); bifunctional aspartokinase / homoserine dehydrogenase 2: FJ709_02415.
- Sulfate => Adenylyl sulfate. ATP + Sulfate <=> Diphosphate + Adenylyl sulfate (R00529, EC 2.7.7.4). Catalysed by sulfate adenylyltransferase subunit 1: cysN (FJ709_03430); sulfate adenylyltransferase subunit 2: cysD (FJ709_03425).
- Pyruvate + L-Aspartate 4-semialdehyde => (2S,4S)-4-Hydroxy-2,3,4,5-tetrahydrodipicolinate. L-Aspartate 4-semialdehyde + Pyruvate <=> (2S,4S)-4-Hydroxy-2,3,4,5-tetrahydrodipicolinate + H2O (R10147, EC 4.3.3.7). Catalysed by 4-hydroxy-tetrahydrodipicolinate synthase: FJ709_10490.
- (2S,4S)-4-Hydroxy-2,3,4,5-tetrahydrodipicolinate => 2,3,4,5-Tetrahydrodipicolinate. 2,3,4,5-Tetrahydrodipicolinate + NAD+ + H2O <=> (2S,4S)-4-Hydroxy-2,3,4,5-tetrahydrodipicolinate + NADH + H+ (R04198, EC 1.17.1.8). Catalysed by 4-hydroxy-tetrahydrodipicolinate reductase: dapB (FJ709_14855).
- (2S,4S)-4-Hydroxy-2,3,4,5-tetrahydrodipicolinate => 2,3,4,5-Tetrahydrodipicolinate. 2,3,4,5-Tetrahydrodipicolinate + NADP+ + H2O <=> (2S,4S)-4-Hydroxy-2,3,4,5-tetrahydrodipicolinate + NADPH + H+ (R04199, EC 1.17.1.8). Catalysed by 4-hydroxy-tetrahydrodipicolinate reductase: dapB.

[Other genes on the map]
- FJ709_06180: aspartate-semialdehyde dehydrogenase [K00133; EC 1.2.1.11]

[Compounds on the reference map, across all species]
S-Adenosyl-L-methionine; Pyruvate; L-Aspartate; Sulfate; L-Arginine; L-Serine; L-Tyrosine; L-Threonine; Adenylyl sulfate; L-Aspartate 4-semialdehyde; Isonocardicin A; 3-(4-Hydroxyphenyl)pyruvate; Nocardicin E; Nocardicin A; 4-Phospho-L-aspartate; (S)-4-Hydroxymandelate; 4-Hydroxyphenylglyoxylate; 2,3,4,5-Tetrahydrodipicolinate; N-Acetyl-L-2-amino-6-oxopimelate; L-4-Hydroxyphenylglycine; SQ 26180; Nocardicin C; Isonocardicin C; Nocardicin G; (2S,4S)-4-Hydroxy-2,3,4,5-tetrahydrodipicolinate; C20911; C20912; C20913; C20914; C20915; C20916; Tabtoxin; Tabtoxinine-beta-lactam; Isotabtoxin; Tabtoxinine-delta-lactam; N1-Acetyl-tabtoxinine-beta-lactam; Sulfazecin; MM 42842; 3alpha-Hydroxy-3-aminoacylmonobactamic acid

[Related pathways]
- Alanine, aspartate and glutamate metabolism; Glycine, serine and threonine metabolism; Lysine biosynthesis; Phenylalanine, tyrosine and tryptophan biosynthesis
